Organism: Humulus lupulus

Inferred computationally, by protein orthology, from the curated rice pathway; names of forms and residue numbers follow that pathway's proteins.

Steps, following the curated links (steps without a link are placed after those that make their inputs):

Step 1: Glutaminase
Reaction: L-Gln + H2O => L-Glu + NH3
Compartment: cytosol
Catalysed by: glutaminase, glutaminase activity (EC 3.5.1.2)
Where:
  L-Gln = L-glutamine zwitterion
  L-Glu = L-glutamate(1-)
  glutaminase = any of Homologues of LOC_Os02g47850, HUMLU_hap_002215F_005.g3.t3
  Homologues of LOC_Os02g47850 = any of HUMLU_hap_003845F.g6.t4, HUMLU_hap_000421F_011.g3.t1
Next: step 2

Step 2: glutamate 5-kinase
Reaction: L-Glu + ATP => L-glutamate-5-phosphate + ADP
Compartment: cytosol
Catalysed by: HUMLU_hap_000871F_016.g3.t1, glutamate 5-kinase activity (EC 2.7.2.11)
Where:
  L-glutamate-5-phosphate = L-gamma-glutamyl phosphate
Next: step 3

Step 3: glutamate-5-semialdehyde dehydrogenase
Reaction: L-glutamate-5-phosphate + NADPH + H+ => L-Glu5S + Pi + NADP+
Compartment: cytosol
Catalysed by: HUMLU_hap_000871F_016.g3.t1, glutamate-5-semialdehyde dehydrogenase (NADP+) activity (EC 1.2.1.41)
Where:
  L-Glu5S = L-glutamic 5-semialdehyde zwitterion

Step 4: ornithine carbamoyltransferase (L-ornithine to L-citrulline)
Reaction: L-Orn + CAP => L-Cit + Pi
Compartment: cytosol
Where:
  L-Orn = L-ornithinium(1+)
  CAP = carbamoyl phosphate(2-)
  L-Cit = L-citrulline zwitterion
Follows, from another pathway: Synthesis of L-Ornithine catalyzed by deacetylase; arginine deiminase

Step 5: Proline dehydrogenase
Reaction: FAD + L-Pro => FADH2 + 1PYR-5COOH
Compartment: mitochondrial matrix
Catalysed by: Homologues of Proline dehydrogenase, proline dehydrogenase activity (EC 1.5.5.2)
Where:
  L-Pro = L-proline zwitterion
  1PYR-5COOH = (S)-1-pyrroline-5-carboxylate
  Homologues of Proline dehydrogenase = any of HUMLU_hap_000113F_020.g8.t1, HUMLU_hap_000113F_020.g6.t2

Genes (6): HUMLU_hap_000113F_020.g6.t2, HUMLU_hap_000113F_020.g8.t1, HUMLU_hap_000421F_011.g3.t1, HUMLU_hap_000871F_016.g3.t1, HUMLU_hap_002215F_005.g3.t3, HUMLU_hap_003845F.g6.t4

Name of the pathway: Citrulline biosynthesis
Plant Reactome R-HLH-1119495; GO: L-citrulline biosynthetic process (GO:0019240)

Part of: Amino acid biosynthesis